Ribosome 50S subunit in Olsenella uli DSM 7084

Genome GCF_000143845.1 (Actinomycetota); 32 of 33 orthologous groups present.

- RplA, Ribosomal protein L1 (COG0081): OLSU_RS08105 (WP_013252473.1, 235 aa)
- RplB, Ribosomal protein L2 (COG0090): OLSU_RS08030 (WP_013252457.1, 278 aa)
- RplC, Ribosomal protein L3 (COG0087): OLSU_RS08045 (WP_013252460.1, 206 aa)
- RplD, Ribosomal protein L4 (COG0088): OLSU_RS08040 (WP_013252459.1, 208 aa)
- RplE, Ribosomal protein L5 (COG0094): OLSU_RS07980 (WP_013252447.1, 185 aa)
- RplF, Ribosomal protein L6P/L9E (COG0097): OLSU_RS07965 (WP_013252444.1, 178 aa)
- RplI, Ribosomal protein L9 (COG0359): OLSU_RS00160 (WP_013250912.1, 173 aa)
- RplJ, Ribosomal protein L10 (COG0244): OLSU_RS08100 (WP_013252471.1, 171 aa)
- RplK, Ribosomal protein L11 (COG0080): OLSU_RS08110 (WP_013252474.1, 142 aa)
- RplL, Ribosomal protein L7/L12 (COG0222): OLSU_RS08095 (WP_013252470.1, 125 aa)
- RplM, Ribosomal protein L13 (COG0102): OLSU_RS00835 (WP_013251044.1, 146 aa)
- RplN, Ribosomal protein L14 (COG0093): OLSU_RS07995 (WP_013252450.1, 122 aa)
- RplO, Ribosomal protein L15 (COG0200): OLSU_RS07945 (WP_013252440.1, 148 aa)
- RplP, Ribosomal protein L16/L10AE (COG0197): OLSU_RS08010 (WP_013252453.1, 141 aa)
- RplQ, Ribosomal protein L17 (COG0203): OLSU_RS07895 (WP_013252431.1, 175 aa)
- RplR, Ribosomal protein L18 (COG0256): OLSU_RS07960 (WP_013252443.1, 122 aa)
- RplS, Ribosomal protein L19 (COG0335): OLSU_RS04430 (WP_013251752.1, 113 aa)
- RplT, Ribosomal protein L20 (COG0292): OLSU_RS03675 (WP_013251607.1, 121 aa)
- RplU, Ribosomal protein L21 (COG0261): OLSU_RS04310 (WP_013251728.1, 119 aa)
- RplV, Ribosomal protein L22 (COG0091): OLSU_RS08020 (WP_013252455.1, 120 aa)
- RplW, Ribosomal protein L23 (COG0089): OLSU_RS08035 (WP_013252458.1, 101 aa)
- RplX, Ribosomal protein L24 (COG0198): OLSU_RS07990 (WP_036575846.1, 102 aa)
- RpmA, Ribosomal protein L27 (COG0211): OLSU_RS04315 (WP_013251729.1, 82 aa)
- RpmB, Ribosomal protein L28 (COG0227): OLSU_RS05345 (WP_013251929.1, 66 aa)
- RpmC, Ribosomal protein L29 (COG0255): OLSU_RS08005 (WP_013252452.1, 71 aa)
- RpmD, Ribosomal protein L30/L7E (COG1841): OLSU_RS07950 (WP_013252441.1, 63 aa)
- RpmE, Ribosomal protein L31 (COG0254): OLSU_RS00545 (WP_013250988.1, 145 aa)
- RpmF, Ribosomal protein L32 (COG0333): OLSU_RS05275 (WP_013251914.1, 59 aa)
- RpmG, Ribosomal protein L33 (COG0267): OLSU_RS08130 (WP_013252477.1, 49 aa)
- RpmH, Ribosomal protein L34 (COG0230): OLSU_RS09440 (WP_009278282.1, 44 aa)
- RpmI, Ribosomal protein L35 (COG0291): OLSU_RS03670 (WP_013251606.1, 64 aa)
- RpmJ, Ribosomal protein L36 (COG0257): OLSU_RS07920 (WP_013252436.1, 37 aa)
Not found in this genome: RplY (COG1825)
